Valine, leucine and isoleucine biosynthesis - Arthrobacter agilis
KEGG pathway aagi00290
Organism: Arthrobacter agilis (Prokaryotes > Bacteria > Actinomycetota > Arthrobacter)
Derived from the reference map by orthology, which does not show that the pathway is active here.
Only part of this genome's gene assignments is listed here.
Class: Metabolism > Amino acid metabolism

## Valine/isoleucine biosynthesis, pyruvate => valine / 2-oxobutanoate => isoleucine (module M00019, complete in this genome)
(1) Pyruvate => (S)-2-Acetolactate. (S)-2-Acetolactate + CO2 <=> 2 Pyruvate (R00226, EC 2.2.1.6). Catalysed by acetolactate synthase I/II/III large subunit: ilvB (NCTC2676_1_00538), ilvB1 (NCTC2676_1_01781), ilvG (NCTC2676_1_02841); acetolactate synthase I/III small subunit: ilvH (NCTC2676_1_01780).
(2) (S)-2-Acetolactate <=> 3-Hydroxy-3-methyl-2-oxobutanoic acid (R05071, EC 1.1.1.86). Catalysed by ketol-acid reductoisomerase: ilvC (NCTC2676_1_01779).
(3) 3-Hydroxy-3-methyl-2-oxobutanoic acid <=> (R)-2,3-Dihydroxy-3-methylbutanoate. (R)-2,3-Dihydroxy-3-methylbutanoate + NADP+ <=> 3-Hydroxy-3-methyl-2-oxobutanoic acid + NADPH + H+ (R04440, EC 1.1.1.86). Catalysed by ketol-acid reductoisomerase: ilvC.
  Alternative to steps 2-3: (S)-2-Acetolactate => (R)-2,3-Dihydroxy-3-methylbutanoate. (R)-2,3-Dihydroxy-3-methylbutanoate + NADP+ <=> (S)-2-Acetolactate + NADPH + H+ (R04439, EC 1.1.1.86). Catalysed by ketol-acid reductoisomerase: ilvC.
(4) (R)-2,3-Dihydroxy-3-methylbutanoate => 3-Methyl-2-oxobutanoic acid. (R)-2,3-Dihydroxy-3-methylbutanoate <=> 3-Methyl-2-oxobutanoic acid + H2O (R04441, EC 4.2.1.9). Catalysed by dihydroxy-acid dehydratase: ilvD (NCTC2676_1_01782).
(5) 3-Methyl-2-oxobutanoic acid => L-Valine. L-Valine + 2-Oxoglutarate <=> 3-Methyl-2-oxobutanoic acid + L-Glutamate (R01214, EC 2.6.1.42). Catalysed by branched-chain amino acid aminotransferase: ilvE (NCTC2676_1_01770).
(6) New starting compound: 2-Oxobutanoate => (S)-2-Aceto-2-hydroxybutanoate. Pyruvate + 2-Oxobutanoate <=> (S)-2-Aceto-2-hydroxybutanoate + CO2 (R08648, EC 2.2.1.6). Catalysed by acetolactate synthase I/II/III large subunit: ilvB, ilvB1, ilvG; acetolactate synthase I/III small subunit: ilvH.
(7) (S)-2-Aceto-2-hydroxybutanoate <=> (R)-3-Hydroxy-3-methyl-2-oxopentanoate (R05069, EC 1.1.1.86). Catalysed by ketol-acid reductoisomerase: ilvC.
(8) (R)-3-Hydroxy-3-methyl-2-oxopentanoate <=> (R)-2,3-Dihydroxy-3-methylpentanoate. (R)-2,3-Dihydroxy-3-methylpentanoate + NADP+ <=> (R)-3-Hydroxy-3-methyl-2-oxopentanoate + NADPH + H+ (R05068, EC 1.1.1.86). Catalysed by ketol-acid reductoisomerase: ilvC.
(9) (R)-2,3-Dihydroxy-3-methylpentanoate => (S)-3-Methyl-2-oxopentanoic acid. (R)-2,3-Dihydroxy-3-methylpentanoate <=> (S)-3-Methyl-2-oxopentanoic acid + H2O (R05070, EC 4.2.1.9). Catalysed by dihydroxy-acid dehydratase: ilvD.
(10) (S)-3-Methyl-2-oxopentanoic acid => L-Isoleucine. L-Isoleucine + 2-Oxoglutarate <=> (S)-3-Methyl-2-oxopentanoic acid + L-Glutamate (R02199, EC 2.6.1.42). Catalysed by branched-chain amino acid aminotransferase: ilvE.

## Leucine biosynthesis, 2-oxoisovalerate => 2-oxoisocaproate (module M00432, complete in this genome)
(1) 3-Methyl-2-oxobutanoic acid + Acetyl-CoA => alpha-Isopropylmalate. alpha-Isopropylmalate + CoA <=> Acetyl-CoA + 3-Methyl-2-oxobutanoic acid + H2O (R01213, EC 2.3.3.13). Catalysed by 2-isopropylmalate synthase: leuA (NCTC2676_1_01423).
(2) alpha-Isopropylmalate <=> (2R,3S)-3-Isopropylmalate. alpha-Isopropylmalate <=> 2-Isopropylmaleate + H2O (R03968, EC 4.2.1.33). Catalysed by 3-isopropylmalate/(R)-2-methylmalate dehydratase large subunit: leuC (NCTC2676_1_01754); 3-isopropylmalate/(R)-2-methylmalate dehydratase small subunit: leuD (NCTC2676_1_01753). Then: (2R,3S)-3-Isopropylmalate <=> 2-Isopropylmaleate + H2O (R04001, EC 4.2.1.33). Catalysed by 3-isopropylmalate/(R)-2-methylmalate dehydratase large subunit: leuC; 3-isopropylmalate/(R)-2-methylmalate dehydratase small subunit: leuD.
(3) (2R,3S)-3-Isopropylmalate => 4-Methyl-2-oxopentanoate. (2R,3S)-3-Isopropylmalate + NAD+ <=> (2S)-2-Isopropyl-3-oxosuccinate + NADH + H+ (R04426, EC 1.1.1.85). Catalysed by 3-isopropylmalate dehydrogenase: leuB (NCTC2676_1_01771). Then: 4-Methyl-2-oxopentanoate + CO2 <=> (2S)-2-Isopropyl-3-oxosuccinate (R01652). Non-enzymatic.

## Isoleucine biosynthesis, pyruvate => 2-oxobutanoate (module M00535, partly present)
(1) Pyruvate => (R)-2-Methylmalate. Reaction R07399.
(2) (R)-2-Methylmalate => 2-Methylmaleate. (R)-2-Methylmalate <=> 2-Methylmaleate + H2O (R03896, EC 4.2.1.35). Catalysed by 3-isopropylmalate/(R)-2-methylmalate dehydratase large subunit: leuC; 3-isopropylmalate/(R)-2-methylmalate dehydratase small subunit: leuD.
(3) 2-Methylmaleate => D-erythro-3-Methylmalate. 2-Methylmaleate + H2O <=> D-erythro-3-Methylmalate (R03898, EC 4.2.1.35). Catalysed by 3-isopropylmalate/(R)-2-methylmalate dehydratase large subunit: leuC; 3-isopropylmalate/(R)-2-methylmalate dehydratase small subunit: leuD.
(4) D-erythro-3-Methylmalate => 2-Oxobutanoate. 2-Oxobutanoate + CO2 + NADH + H+ <=> D-erythro-3-Methylmalate + NAD+ (R00994, EC 1.1.1.85). Catalysed by 3-isopropylmalate dehydrogenase: leuB.

## Further reactions
  L-Threonine => 2-Oxobutanoate. L-Threonine <=> 2-Oxobutanoate + Ammonia (R00996, EC 4.3.1.19). Catalysed by threonine dehydratase: tdcB (NCTC2676_1_00752).
  3-Methyl-2-oxobutanoic acid <=> L-Valine. L-Valine + Pyruvate <=> 3-Methyl-2-oxobutanoic acid + L-Alanine (R01215, EC 2.6.1.66). Catalysed by alanine-synthesizing transaminase: aspC_2 (NCTC2676_1_02166).
  L-Leucine <=> 4-Methyl-2-oxopentanoate. L-Leucine + 2-Oxoglutarate <=> 4-Methyl-2-oxopentanoate + L-Glutamate (R01090, EC 2.6.1.42). Catalysed by branched-chain amino acid aminotransferase: ilvE.

## Modules complete in this genome
  Valine/isoleucine biosynthesis, pyruvate => valine / 2-oxobutanoate => isoleucine (M00019)
  Isoleucine biosynthesis, threonine => 2-oxobutanoate => isoleucine (M00570)
  Leucine biosynthesis, 2-oxoisovalerate => 2-oxoisocaproate (M00432)
